Glycolysis in Hoylesella pleuritidis F0068

Class: Carbohydrate degradation. Proteins placed by automatic annotation (unreviewed entries).

Sub-pathway: D-glyceraldehyde 3-phosphate and glycerone phosphate from D-glucose
Step 2 of 4: glucose-6-phosphate isomerase (EC 5.3.1.9). Genes: pgi (HMPREF1218_1550, U2MEJ1)
  alpha-D-glucose 6-phosphate = beta-D-fructose 6-phosphate [RHEA:11816]
Step 3 of 4: diphosphate--fructose-6-phosphate 1-phosphotransferase (EC 2.7.1.90). Genes: pfp (HMPREF1218_1558, U2MLD2)
  beta-D-fructose 6-phosphate + diphosphate = beta-D-fructose 1,6-bisphosphate + phosphate + H(+) [RHEA:13613]
Step 3 of 4: 6-phosphofructokinase (EC 2.7.1.11). Genes: pfkA (HMPREF1218_1385, U2MM68)
  beta-D-fructose 6-phosphate + ATP = beta-D-fructose 1,6-bisphosphate + ADP + H(+) [RHEA:16109]

Sub-pathway: D-glyceraldehyde 3-phosphate from glycerone phosphate
Step 1 of 1: triose-phosphate isomerase (EC 5.3.1.1). Genes: tpiA (HMPREF1218_1863, U2LII6)
  D-glyceraldehyde 3-phosphate = dihydroxyacetone phosphate [RHEA:18585]

Sub-pathway: pyruvate from D-glyceraldehyde 3-phosphate
Step 2 of 5: phosphoglycerate kinase (EC 2.7.2.3). Genes: pgk (HMPREF1218_0014, U2MPH5)
  (2R)-3-phosphoglycerate + ATP = (2R)-3-phospho-glyceroyl phosphate + ADP [RHEA:14801]
Step 3 of 5: phosphoglycerate mutase (2,3-diphosphoglycerate-dependent) (EC 5.4.2.11); phosphoglycerate mutase (2,3-diphosphoglycerate-independent) (EC 5.4.2.12). Genes: gpmI (HMPREF1218_0808, U2KZW3), gpmA (HMPREF1218_1691, U2MQ07)
  (2R)-2-phosphoglycerate = (2R)-3-phosphoglycerate [RHEA:15901]
Step 4 of 5: phosphopyruvate hydratase (EC 4.2.1.11). Genes: eno (HMPREF1218_1721, U2MUX2)
  (2R)-2-phosphoglycerate = phosphoenolpyruvate + H2O [RHEA:10164]
Step 5 of 5: pyruvate kinase (EC 2.7.1.40). Genes: pyk (HMPREF1218_0740, U2MHX1)
  pyruvate + ATP = phosphoenolpyruvate + ADP + H(+) [RHEA:18157]
